Organism: Clostridium innocuum ATCC 14501, genome GCF_012317185.1 (Erysipelotrichia); 1 of 17 orthologous groups of one pathway present.

- Ycf37, Photosystem I assembly protein Ycf37, contains TPR repeats (COG5714): G4D54_RS14505 (WP_002610035.1, 501 aa)
Not found in this genome: PsaA (COG5701), PsaB (COG5702), PsaC (COG5703), PsaD (COG5704), PsaE (COG5705), PsaF (COG5706), PsaI (COG5707), PsaJ (COG5708), PsaK (COG5709), PsaL (COG5710), PsaM (COG5711), Ycf4 (COG5712), Ycf3 (COG5713), Ycf33 (COG5715), LHCA5 (COG5743), PsaX (COG5745)

Pathway or system: Photosystem I.
